L-proline degradation into L-glutamate in Aleadryas rufinucha

Class: Amino-acid degradation. Proteins placed by automatic annotation (unreviewed entries).

Sub-pathway: L-glutamate from L-proline
Step 2 of 2: L-glutamate gamma-semialdehyde dehydrogenase (EC 1.2.1.88). Genes: Aldh4a1 (ALERUF_R01025, A0A7K8HT73)
  L-glutamate 5-semialdehyde + NAD(+) + H2O = L-glutamate + NADH + 2 H(+) [RHEA:30235]
